One subsystem of 754.3 (emmamglass/ProbioticsAndWomensHealth), a genome-scale metabolic model of Pasteurella dagmatis: 3 reactions and 2 genes.
The model file names no subsystems; reactions are grouped by the subsystem or pathway that their identifiers have in BiGG, VMH, KEGG or MetaCyc, so a group may be only a fragment of its pathway.
Identifiers like oci:FEZ18_07440 are KEGG genes, often of other species, which seem to stand in for this genome's matching genes.

1. 4-Carboxymethylbut-3-en-4-olide enol-lactonohydrolase, EC 3.1.1.24
   3-oxoadipate-enol-lactone + H2O ⇌ 3-Oxoadipate + H+  (cytosol)
   Genes: oci:FEZ18_07440

2. 4-Hydroxy-4-Methyl-2-Oxoglutarate Pyruvate-Lyase (Pyruvate-Forming), EC 4.1.3.17
   Parapyruvate ⇌ 2 Pyruvate  (cytosol)
   Genes: nbr:O3I_034050

3. 4-Carboxy-4-Hydroxy-2-Oxoadipate Oxaloacetate-Lyase (Pyruvate-Forming), EC 4.1.3.17
   4-Carboxy-4-hydroxy-2-oxoadipate ⇌ Pyruvate + Oxaloacetate  (cytosol)
   Genes: nbr:O3I_034050

Subsystem: Benzoate degradation